A KEGG organism pathway
Organism: Cavia porcellus (domestic guinea pig) (Eukaryotes > Animals > Mammals > Rodents)
The steps and any description are KEGG's general ones. This genome's genes are matched to them by orthology.

## Interactions and regulation (reference wiring, genes placed by orthology)
Cubn binds Amn.
Cyanocobalamin/Methylcobalamin/Cobamide coenzyme binds the complex of Cblif/100735256 [CBLIF] + Cubn.
Cblif/100735256 [CBLIF] binds Cyanocobalamin/Methylcobalamin/Cobamide coenzyme.
Cblif/100735256 [CBLIF] dissociates from Cyanocobalamin/Methylcobalamin/Cobamide coenzyme.
Cyanocobalamin/Methylcobalamin/Cobamide coenzyme binds Mmachc.
Tcn2 binds Cyanocobalamin/Methylcobalamin/Cobamide coenzyme.
Retinol binds Rbp2.

## Genes
Lrat (100729755): lecithin retinol acyltransferase [K00678; EC 2.3.1.135]
Btd (100723421): biotinidase isoform X1 [K01435; EC 3.5.1.12]
Abcc1 (100734674): multidrug resistance-associated protein 1 [K05665; EC 7.6.2.3]
Abcd4 (100722270): ATP-binding cassette sub-family D member 4 isoform X1 [K05678; EC 7.6.2.8]
Apoa1 (100729378): apolipoprotein A-I [K08757]
Apoa4 (100732215): apolipoprotein A-IV [K08760]
Awat2 (100734162): acyl-CoA wax alcohol acyltransferase 2 [K11156; EC 2.3.1.75, 2.3.1.76]
Scarb1 (100322870): scavenger receptor class B member 1 isoform X1 [K13885]
Pnlip (100135601): pancreatic triacylglycerol lipase precursor [K14073; EC 3.1.1.3]
Slc5a6 (100722829): sodium-dependent multivitamin transporter [K14386]
Apob (100725937): apolipoprotein B-100 [K14462]
Folh1 (100712916): putative N-acetylated-alpha-linked acidic dipeptidase isoform X2 [K14592; EC 3.4.17.21]
Slc19a1 (100732901): LOW QUALITY PROTEIN: folate transporter 1 [K14609]
Slc19a2 (100717365): thiamine transporter 1 isoform X1 [K14610]
Slc19a3 (100731585): thiamine transporter 2 isoform X1 [K14610]
100724125: solute carrier family 23 member 1-like [K14611]
Slc23a1 (100731136): solute carrier family 23 member 1 isoform X1 [K14611]
Slc46a1 (100726936): proton-coupled folate transporter [K14613]
Cblif (100726366): gastric intrinsic factor [K14615]
100735256: gastric intrinsic factor [K14615]
Cubn (100724712): cubilin [K14616]
Mmachc (100735601): methylmalonic aciduria and homocystinuria type C protein isoform X1 [K14618; EC 1.16.1.6, 2.5.1.151]
Tcn2 (100734760): transcobalamin-2 [K14619]
Slc52a3 (100720276): solute carrier family 52, riboflavin transporter, member 3 [K14620]
Plb1 (100135633): phospholipase B1, membrane-associated precursor [K14621; EC 3.1.1.4, 3.1.1.5]
Rbp2 (100733346): retinol binding protein 2 [K14622]
Amn (100721115): protein amnionless [K18259]

This pathway is Vitamin digestion and absorption - Cavia porcellus (domestic guinea pig).
KEGG pathway cpoc04977
Class: Organismal Systems > Digestive system
